# Cellular respiration > oxidative phosphorylation

Organism: Sequoiadendron giganteum
Source: MapMan bin assignment (PLAZA 5.0)

Cellular respiration > oxidative phosphorylation > NADH dehydrogenase complex (33):
SEGI_22234, SEGI_05699, SEGI_14933, SEGI_08291, SEGI_25177, SEGI_11456, SEGI_29951, SEGI_25373, SEGI_28569, SEGI_36145, SEGI_22650, SEGI_10139, SEGI_20632, SEGI_14578, SEGI_01046, SEGI_31914, SEGI_21378, SEGI_10350, SEGI_24171, SEGI_07969, SEGI_27681, SEGI_02182, SEGI_06557, SEGI_29999, SEGI_02035,
SEGI_37571, SEGI_18820, SEGI_29862, SEGI_11387, SEGI_25166, SEGI_03681, SEGI_21984, SEGI_01620

Cellular respiration > oxidative phosphorylation > alternative NAD(P)H dehydrogenase activities (7):
SEGI_13804, SEGI_15438, SEGI_25800, SEGI_30894, SEGI_31237, SEGI_32056, SEGI_34865

Cellular respiration > oxidative phosphorylation > cytochrome c reductase complex (13):
SEGI_03951, SEGI_14242, SEGI_23673, SEGI_24680, SEGI_27909, SEGI_29748, SEGI_29817, SEGI_30503, SEGI_31881, SEGI_32099, SEGI_32530, SEGI_33420, SEGI_39586

Cellular respiration > oxidative phosphorylation > cytochrome c (8):
SEGI_19862, SEGI_33800, SEGI_12993, SEGI_15801, SEGI_32362, SEGI_30299, SEGI_06792, SEGI_40479

Cellular respiration > oxidative phosphorylation > cytochrome c oxidase complex (15):
SEGI_01185, SEGI_02026, SEGI_02450, SEGI_06035, SEGI_08739, SEGI_12659, SEGI_14426, SEGI_19343, SEGI_19570, SEGI_26441, SEGI_28485, SEGI_29632, SEGI_34948, SEGI_38498, SEGI_39587

Cellular respiration > oxidative phosphorylation > ATP synthase complex (19):
SEGI_30085, SEGI_03542, SEGI_17657, SEGI_15656, SEGI_02420, SEGI_10818, SEGI_40723, SEGI_07328, SEGI_25439, SEGI_31204, SEGI_28642, SEGI_22482, SEGI_09870, SEGI_23488, SEGI_10618, SEGI_16408, SEGI_38071, SEGI_17313, SEGI_23171

Identifier: 2.4
Parent bin: Cellular respiration
Child terms with annotated genes: Cellular respiration > oxidative phosphorylation > NADH dehydrogenase complex (33); Cellular respiration > oxidative phosphorylation > alternative NAD(P)H dehydrogenase activities (7); Cellular respiration > oxidative phosphorylation > cytochrome c reductase complex (13); Cellular respiration > oxidative phosphorylation > cytochrome c (8); Cellular respiration > oxidative phosphorylation > cytochrome c oxidase complex (15); Cellular respiration > oxidative phosphorylation > ATP synthase complex (19)
